Pathway: ABC transporters - Tenacibaculum singaporense
KEGG pathway tsig02010
Organism: Tenacibaculum singaporense (Prokaryotes > Bacteria > Bacteroidota > Tenacibaculum)
Derived from the reference map by orthology, which does not show that the pathway is active here.
Class: Environmental Information Processing > Membrane transport

The ATP-binding cassette (ABC) transporters form one of the largest known protein families, and are widespread in bacteria, archaea, and eukaryotes. They couple ATP hydrolysis to active transport of a wide variety of substrates such as ions, sugars, lipids, sterols, peptides, proteins, and drugs. The structure of a prokaryotic ABC transporter usually consists of three components; typically two integral membrane proteins each having six transmembrane segments, two peripheral proteins that bind and hydrolyze ATP, and a periplasmic (or lipoprotein) substrate-binding protein. Many of the genes for the three components form operons as in fact observed in many bacterial and archaeal genomes. On the other hand, in a typical eukaryotic ABC transporter, the membrane spanning protein and the ATP-binding protein are fused, forming a multi-domain protein with the membrane-spanning domain (MSD) and the nucleotide-binding domain (NBD).

## Interactions and regulation (reference wiring, genes placed by orthology)
* Lipoprotein is linked to the complex of D6T69_12915 [lolD] + D6T69_00520 [lolC_E_F]/D6T69_08125 [lolC_E_F] (relation type not given).
* Lipopolysaccharide is linked to the complex of D6T69_07740 [lptG] + D6T69_12270 [lptF] (relation type not given).
* Phospholipid is linked to the complex of D6T69_06620 [mlaF] + D6T69_06615 [mlaE] + D6T69_11480 [mlaD] (relation type not given).

## Genes
* D6T69_11480: MCE family protein [K02067]
* D6T69_06615: ABC transporter permease [K02066]
* D6T69_06620: ATP-binding cassette domain-containing protein [K02065]
* D6T69_00520: ABC transporter permease [K09808]
* D6T69_08125: ABC transporter permease [K09808]
* D6T69_12915: ABC transporter ATP-binding protein [K09810; EC 7.6.2.-]
* D6T69_12270: YjgP/YjgQ family permease [K07091]
* D6T69_07740: YjgP/YjgQ family permease [K11720]
* D6T69_01465: ABC transporter permease [K19341]
* D6T69_01470: ABC transporter ATP-binding protein [K19340]
* D6T69_00555: FtsX-like permease family protein [K09811]
* D6T69_14880: ATP-binding cassette domain-containing protein [K09812]
* D6T69_09425: ABC transporter ATP-binding protein [K11085; EC 7.5.2.6]
* D6T69_12835: ABC transporter ATP-binding protein [K18889]
* D6T69_05910: ABC transporter ATP-binding protein [K18890]
* D6T69_04465: peptidase domain-containing ABC transporter [K20344]
* D6T69_08580: peptidase domain-containing ABC transporter [K20344]
